Beta-alanine metabolism in Paenibacillus tuaregi DSM 102801
Subsystem of AGORA2 Paenibacillus tuaregi DSM 102801, a genome-scale metabolic model of Paenibacillus tuaregi DSM 102801, version 2.01. It holds 4 reactions and 3 genes.
Reactions are grouped by the subsystem they have in other AGORA2 strains.

1. Aminobutyraldehyde Dehydrogenase (ABUTD), EC 1.2.1.-, 1.2.1.19, 1.2.1.3
   4-Aminobutanal + H2O + NAD+ -> 4-Aminobutanoate + 2 H+ + NADH  (cytoplasm)
   Genes: BN6628_RS05320

2. 4-Aminobutyraldehyde:nad[c]+ oxidoreductase (ABUTR), EC 1.2.1.3
   4-Aminobutanal + H2O + NADP+ <-> 4-Aminobutanoate + 2 H+ + NADPH  (cytoplasm)
   Genes: BN6628_RS05320

3. Aspartate 1-Decarboxylase (ASP1DC), EC 4.1.1.11, 4.1.1.15
   L-aspartate + H+ -> beta-alanine + CO2  (cytoplasm)
   Genes: BN6628_RS10615 or BN6628_RS13785

4. Beta-Aminopropion Aldehyde:NAD+ Oxidoreductase (BAMPPALDOX)
   beta-Aminopropion aldehyde + H2O + NAD+ -> beta-alanine + 2 H+ + NADH  (cytoplasm)
   Genes: BN6628_RS05320